EMBL GEMs Mariniradius saccharolyticus AK6: Oxidative Phosphorylation
Organism: Mariniradius saccharolyticus AK6
16 reactions and 23 genes.
The model file names no subsystems; reactions are grouped by the subsystem or pathway that their identifiers have in BiGG, VMH, KEGG or MetaCyc, so a group may be only a fragment of its pathway.

1. Calcium transport via ABC system (CA2abc), EC 3.6.3.8
   ATP [cytosol] + H2O [cytosol] + Calcium [extracellular space] => ADP [cytosol] + Calcium [cytosol] + H+ [cytosol] + Phosphate [cytosol]
   Genes: WP_008623590.1

2. Glucose dehydrogenase (ubiquinone-8 as acceptor) (GLCDe)
   Ubiquinone-8 [cytosol] + D-Glucose [extracellular space] + H2O [extracellular space] => Ubiquinol-8 [cytosol] + D-Gluconate [extracellular space] + H+ [extracellular space]
   Genes: WP_008630913.1

3. Glucose dehydrogenase (ubiquinone-8 as acceptor) (periplasm) (GLCDpp)
   Ubiquinone-8 [cytosol] + D-Glucose [periplasm] + H2O [periplasm] => Ubiquinol-8 [cytosol] + D-Gluconate [periplasm] + H+ [periplasm]
   Genes: WP_008623743.1 or WP_008624363.1 or WP_008630913.1

4. L-Lactate dehydrogenase (ubiquinone) (L_LACD2), EC 1.1.2.3
   L-Lactate + Ubiquinone-8 => Pyruvate + Ubiquinol-8  (cytosol)
   Genes: WP_008625709.1 and WP_008625710.1 and WP_040479350.1

5. L-Lactate dehydrogenase (menaquinone) (L_LACD3), EC 1.1.2.3
   L-Lactate + Menaquinone 8 => Menaquinol 8 + Pyruvate  (cytosol)
   Genes: WP_008625709.1 and WP_008625710.1 and WP_040479350.1

6. NADH dehydrogenase (menaquinone-8 & 0 protons) (NADH10)
   H+ + Menaquinone 8 + Nicotinamide adenine dinucleotide - reduced => Menaquinol 8 + Nicotinamide adenine dinucleotide  (cytosol)
   Genes: WP_040480502.1 or WP_051069501.1

7. NADH dehydrogenase (ubiquinone-8 ) (NADH5)
   H+ + Nicotinamide adenine dinucleotide - reduced + Ubiquinone-8 => Nicotinamide adenine dinucleotide + Ubiquinol-8  (cytosol)
   Genes: WP_040480502.1

8. NADH dehydrogenase (demethylmenaquinone-8 & 0 protons) (NADH9)
   2-Demethylmenaquinone 8 + H+ + Nicotinamide adenine dinucleotide - reduced => 2-Demethylmenaquinol 8 + Nicotinamide adenine dinucleotide  (cytosol)
   Genes: WP_040480502.1

9. NADPH Quinone Reductase (Ubiquinone-8) (NADPHQR2)
   H+ + Nicotinamide adenine dinucleotide phosphate - reduced + Ubiquinone-8 => Nicotinamide adenine dinucleotide phosphate + Ubiquinol-8  (cytosol)
   Genes: WP_008624790.1 or WP_008625998.1

10. NADPH Quinone Reductase (Menaquinone-8) (NADPHQR3)
   H+ + Menaquinone 8 + Nicotinamide adenine dinucleotide phosphate - reduced => Menaquinol 8 + Nicotinamide adenine dinucleotide phosphate  (cytosol)
   Genes: WP_008624790.1 or WP_008625998.1 or WP_051069501.1

11. NADPH Quinone Reductase (2-Demethylmenaquinone-8) (NADPHQR4)
   2-Demethylmenaquinone 8 + H+ + Nicotinamide adenine dinucleotide phosphate - reduced => 2-Demethylmenaquinol 8 + Nicotinamide adenine dinucleotide phosphate  (cytosol)
   Genes: WP_008624790.1 or WP_008625998.1

12. NAD transhydrogenase (NADTRHD), EC 1.6.1.3
   Nicotinamide adenine dinucleotide + Nicotinamide adenine dinucleotide phosphate - reduced => Nicotinamide adenine dinucleotide - reduced + Nicotinamide adenine dinucleotide phosphate  (cytosol)
   Genes: WP_008628927.1 or (WP_008626942.1 and WP_008626944.1) or (WP_008626942.1 and WP_008626943.1 and WP_008626944.1)

13. QRr
   H+ + Nicotinamide adenine dinucleotide phosphate - reduced + Ubiquinone => Nicotinamide adenine dinucleotide phosphate + Ubiquinol  (cytosol)
   Genes: WP_008624326.1

14. NAD(P) transhydrogenase (THD2), EC 1.6.1.1
   Nicotinamide adenine dinucleotide - reduced [cytosol] + Nicotinamide adenine dinucleotide phosphate [cytosol] + 2 H+ [extracellular space] => 2 H+ [cytosol] + Nicotinamide adenine dinucleotide [cytosol] + Nicotinamide adenine dinucleotide phosphate - reduced [cytosol]
   Genes: WP_008626942.1 and WP_008626944.1

15. NAD(P) transhydrogenase (periplasm) (THD2pp), EC 1.6.1.1
   Nicotinamide adenine dinucleotide - reduced [cytosol] + Nicotinamide adenine dinucleotide phosphate [cytosol] + 2 H+ [periplasm] => 2 H+ [cytosol] + Nicotinamide adenine dinucleotide [cytosol] + Nicotinamide adenine dinucleotide phosphate - reduced [cytosol]
   Genes: WP_008626942.1 and WP_008626944.1

16. Thioredoxin reductase (NADPH) (TRDR), EC 1.8.1.9
   H+ + Nicotinamide adenine dinucleotide phosphate - reduced + Oxidized thioredoxin => Nicotinamide adenine dinucleotide phosphate + Reduced thioredoxin  (cytosol)
   Genes: WP_008623463.1 or WP_008626503.1 or WP_008628994.1 or WP_008630120.1 or WP_008631429.1 or WP_040480568.1 or (WP_008628994.1 and WP_008630120.1) or (WP_008628994.1 and WP_008631620.1)